L-arginine biosynthesis in Sutterella parvirubra YIT 11816

Class: Amino-acid biosynthesis. Proteins placed by automatic annotation (unreviewed entries).

Sub-pathway: carbamoyl phosphate from bicarbonate
Step 1 of 1: carbamoyl-phosphate synthase (glutamine-hydrolyzing) (EC 6.3.5.5). Genes: carA (HMPREF9440_00326, H3KC76)
  hydrogencarbonate + L-glutamine + 2 ATP + H2O = carbamoyl phosphate + L-glutamate + 2 ADP + phosphate + 2 H(+) [RHEA:18633]
  L-glutamine + H2O = L-glutamate + NH4(+) [RHEA:15889]
Step 1 of 1: carbamoyl-phosphate synthase (glutamine-hydrolyzing) (EC 6.3.5.5); carbamoyl-phosphate synthase (ammonia) (EC 6.3.4.16). Genes: carB (HMPREF9440_00327, H3KC77)
  hydrogencarbonate + L-glutamine + 2 ATP + H2O = carbamoyl phosphate + L-glutamate + 2 ADP + phosphate + 2 H(+) [RHEA:18633]
  hydrogencarbonate + NH4(+) + 2 ATP = carbamoyl phosphate + 2 ADP + phosphate + 2 H(+) [RHEA:18029]

Sub-pathway: L-arginine from L-ornithine and carbamoyl phosphate
Step 1 of 3: ornithine carbamoyltransferase (EC 2.1.3.3). Genes: HMPREF9440_00328 (H3KC78)
  carbamoyl phosphate + L-ornithine = L-citrulline + phosphate + H(+) [RHEA:19513]
Step 2 of 3: argininosuccinate synthase (EC 6.3.4.5). Genes: HMPREF9440_01328 (H3KF12)
  L-citrulline + L-aspartate + ATP = 2-(N(omega)-L-arginino)succinate + AMP + diphosphate + H(+) [RHEA:10932]
Step 3 of 3: argininosuccinate lyase (EC 4.3.2.1). Genes: HMPREF9440_01659 (H3KFY7), HMPREF9440_01723 (H3KG48)
  2-(N(omega)-L-arginino)succinate = fumarate + L-arginine [RHEA:24020]
